Protein translocation > nucleus > nucleocytoplasmic transport > nuclear pore complex (NPC) > linker subcomplex > scaffold nucleoporin (NUP93)
Cucumis sativus L., MapMan bin assignment (PLAZA 5.0)

Identifier: 23.5.1.1.3.1
Parent bin: Protein translocation > nucleus > nucleocytoplasmic transport > nuclear pore complex (NPC) > linker subcomplex

Genes assigned to this bin (1):
- CsaV3_3G040740
